Propanoate degradation in Nitrosovibrio tenuis

Class: Organic acid metabolism. Proteins placed by automatic annotation (unreviewed entries).

Member: aconitate hydratase (EC 4.2.1.3); 2-methylcitrate dehydratase (EC 4.2.1.79). Genes: SAMN05216387_103153 (A0A1H7K9R2)
  citrate = D-threo-isocitrate [RHEA:10336]
  (2S,3S)-2-methylcitrate = 2-methyl-cis-aconitate + H2O [RHEA:17725]
Member: methylisocitrate lyase (EC 4.1.3.30). Genes: prpB (SAMN05216387_103149, A0A1H7KA39)
  (2S,3R)-3-hydroxybutane-1,2,3-tricarboxylate = pyruvate + succinate [RHEA:16809]
